Acetyl-CoA biosynthesis in Nonomuraea fuscirosea

Class: Metabolic intermediate biosynthesis. Proteins placed by automatic annotation (unreviewed entries).

Sub-pathway: acetyl-CoA from acetate
Step 1 of 2: acetate kinase (EC 2.7.2.1). Genes: ackA (B0I32_129100, A0A2T0M6C0), ackA (B0I32_12881, A0A2T0M7C7), ackA (B0I32_10425, A0A2T0N4F8)
  acetate + ATP = acetyl phosphate + ADP [RHEA:11352]
Step 2 of 2: phosphate acetyltransferase (EC 2.3.1.8). Genes: B0I32_12997 (A0A2T0M662)
  acetyl-CoA + phosphate = acetyl phosphate + CoA [RHEA:19521]
